Asparagine biosynthesis

Organism: Manihot esculenta
Source: Plant Reactome R-MES-1119553; GO: obsolete L-asparagine biosynthetic process from oxaloacetate (GO:0019266)

Inferred computationally, by protein orthology, from the curated rice pathway; names of forms and residue numbers follow that pathway's proteins.

Part of: Amino acid biosynthesis

Steps (the source gives no order):

Reaction 1: Conversion of L-Glu to L-Asp
Inputs: L-Glu + OA
Outputs: L-Asp + 2OG
Takes place in: plastid stroma
Catalyst: aspartate aminotransferase, L-aspartate:2-oxoglutarate transaminase activity (EC 2.6.1.1)
Where:
  L-Glu = L-glutamate(1-)
  OA = oxaloacetate(2-)
  L-Asp = L-aspartate(1-)
  2OG = 2-oxoglutarate(2-)
  aspartate aminotransferase = any of Homologues of aspartate aminotransferase, LOC110600771, LOC110604109, LOC110628459
  Homologues of aspartate aminotransferase = any of LOC110612244, LOC110611740
Follows, from another pathway: Asparaginase (in Asparagine degradation I)

Reaction 2: Formation of L-Asn catalyzed by asparagine synthase
Inputs: L-Gln + L-Asp + ATP + H2O
Outputs: PPi + L-Glu + L-Asn + AMP
Takes place in: cytosol
Catalyst: LOC110628468, asparagine synthase (glutamine-hydrolyzing) activity (EC 6.3.5.4)
Where:
  L-Gln = L-glutamine zwitterion
  L-Asn = L-asparagine zwitterion
Follows, from another pathway: Aspartate aminotransferase (in Aspartate biosynthesis I)

Reaction 3: Formation of L-Asn catalyzed by aspartate-ammonia ligase
Inputs: L-Asp + NH3 + ATP
Outputs: PPi + L-Asn + AMP
Takes place in: cytosol
Catalyst: LOC110628468, aspartate-ammonia ligase activity (EC 6.3.1.1)

Participating genes (6): LOC110600771, LOC110604109, LOC110611740, LOC110612244, LOC110628459, LOC110628468